Pyruvate metabolism - Actomonas aquatica
KEGG pathway aaqw00620
Organism: Actomonas aquatica (Prokaryotes > Bacteria > Verrucomicrobiota > Actomonas)
Derived from the reference map by orthology, which does not show that the pathway is active here.
Class: Metabolism > Carbohydrate metabolism

Pyruvate oxidation, pyruvate => acetyl-CoA (module M00307, complete in this genome)
1) Pyruvate + Thiamin diphosphate => 2-(alpha-Hydroxyethyl)thiamine diphosphate. Pyruvate + Thiamin diphosphate <=> 2-(alpha-Hydroxyethyl)thiamine diphosphate + CO2 (R00014, EC 1.2.4.1). Catalysed by pyruvate dehydrogenase E1 component subunit alpha: pdhA (K1X11_023155); pyruvate dehydrogenase E1 component subunit beta: K1X11_023150.
2) 2-(alpha-Hydroxyethyl)thiamine diphosphate + Enzyme N6-(lipoyl)lysine <=> [Dihydrolipoyllysine-residue acetyltransferase] S-acetyldihydrolipoyllysine + Thiamin diphosphate (R03270, EC 1.2.4.1). Catalysed by pyruvate dehydrogenase E1 component subunit alpha: pdhA; pyruvate dehydrogenase E1 component subunit beta: K1X11_023150.
3) [Dihydrolipoyllysine-residue acetyltransferase] S-acetyldihydrolipoyllysine <=> Acetyl-CoA + Enzyme N6-(dihydrolipoyl)lysine. Acetyl-CoA + Enzyme N6-(dihydrolipoyl)lysine <=> CoA + [Dihydrolipoyllysine-residue acetyltransferase] S-acetyldihydrolipoyllysine (R02569, EC 2.3.1.12). Catalysed by pyruvate dehydrogenase E2 component (dihydrolipoyllysine-residue acetyltransferase): K1X11_023145.
Alternative to steps 1-3: Pyruvate => Acetyl-CoA. Pyruvate + CoA + NAD+ <=> Acetyl-CoA + CO2 + NADH + H+ (R00209, EC 1.2.1.104). Catalysed by pyruvate dehydrogenase E1 component subunit alpha: pdhA; pyruvate dehydrogenase E1 component subunit beta: K1X11_023150; dihydrolipoyl dehydrogenase: lpdA (K1X11_004460), lpdA (K1X11_008665); pyruvate dehydrogenase E2 component (dihydrolipoyllysine-residue acetyltransferase): K1X11_023145. Alternatively: 2 Reduced ferredoxin + Acetyl-CoA + CO2 + 2 H+ <=> 2 Oxidized ferredoxin + Pyruvate + CoA (R01196, EC 1.2.7.1, 1.2.7.11). Catalysed by 2-oxoglutarate/2-oxoacid ferredoxin oxidoreductase subunit alpha: K1X11_020620; 2-oxoglutarate/2-oxoacid ferredoxin oxidoreductase subunit beta: K1X11_020615; pyruvate-ferredoxin/flavodoxin oxidoreductase: K1X11_009765. Alternatively: Pyruvate + CoA + Oxidized flavodoxin <=> Acetyl-CoA + CO2 + Reduced flavodoxin (R10866, EC 1.2.8.1). Catalysed by pyruvate-ferredoxin/flavodoxin oxidoreductase: K1X11_009765.
4) Enzyme N6-(dihydrolipoyl)lysine <=> Enzyme N6-(lipoyl)lysine. Enzyme N6-(dihydrolipoyl)lysine + NAD+ <=> Enzyme N6-(lipoyl)lysine + NADH + H+ (R07618, EC 1.8.1.4). Catalysed by dihydrolipoyl dehydrogenase: lpdA.

Phosphate acetyltransferase-acetate kinase pathway, acetyl-CoA => acetate (module M00579, complete in this genome)
1) Acetyl-CoA <=> Acetyl phosphate. Acetyl-CoA + Orthophosphate <=> CoA + Acetyl phosphate (R00230, EC 2.3.1.8). Catalysed by phosphate acetyltransferase: K1X11_000280; putative phosphotransacetylase: K1X11_022795.
2) Acetyl phosphate <=> Acetate. ATP + Acetate <=> ADP + Acetyl phosphate (R00315, EC 2.7.2.1). Catalysed by acetate kinase: K1X11_022780.

CAM (Crassulacean acid metabolism), dark (module M00168, complete in this genome)
1) Phosphoenolpyruvate + CO2 => Oxaloacetate. Orthophosphate + Oxaloacetate <=> H2O + Phosphoenolpyruvate + CO2 (R00345, EC 4.1.1.31). Catalysed by phosphoenolpyruvate carboxylase: K1X11_018845.
2) Oxaloacetate <=> (S)-Malate. (S)-Malate + NAD+ <=> Oxaloacetate + NADH + H+ (R00342, EC 1.1.1.37). Catalysed by malate dehydrogenase: K1X11_016900.

Further reactions
Pyruvate <=> Phosphoenolpyruvate. ATP + Pyruvate + Orthophosphate <=> AMP + Phosphoenolpyruvate + Diphosphate (R00206, EC 2.7.9.1). Catalysed by pyruvate, orthophosphate dikinase: ppdK (K1X11_020910).
Phosphoenolpyruvate => Pyruvate. ATP + Pyruvate <=> ADP + Phosphoenolpyruvate (R00200, EC 2.7.1.40). Catalysed by pyruvate kinase: pyk (K1X11_013595), pyk (K1X11_019145).
Acetyl phosphate => Acetate. Acetyl phosphate + H2O <=> Acetate + Orthophosphate (R00317, EC 3.6.1.7). Catalysed by acylphosphatase: K1X11_000750.
Acetate <=> Acetyl adenylate. ATP + Acetate <=> Diphosphate + Acetyl adenylate (R00316, EC 6.2.1.1). Catalysed by acetyl-CoA synthetase: acs (K1X11_001795).
Acetyl adenylate <=> Acetyl-CoA. Acetyl adenylate + CoA <=> AMP + Acetyl-CoA (R00236, EC 6.2.1.1). Catalysed by acetyl-CoA synthetase: acs.
Acetyl-CoA => (R)-2-Hydroxybutane-1,2,4-tricarboxylate. Acetyl-CoA + H2O + 2-Oxoglutarate <=> (R)-2-Hydroxybutane-1,2,4-tricarboxylate + CoA (R00271, EC 2.3.3.14). Catalysed by homocitrate synthase NifV: K1X11_021225.
Pyruvate => Oxaloacetate. ATP + Pyruvate + HCO3- <=> ADP + Orthophosphate + Oxaloacetate (R00344, EC 6.4.1.1). Catalysed by pyruvate carboxylase: K1X11_014715; pyruvate carboxylase subunit B: K1X11_007470.
Acetyl-CoA => Malonyl-CoA. ATP + Acetyl-CoA + HCO3- <=> ADP + Orthophosphate + Malonyl-CoA (R00742, EC 6.4.1.2). Catalysed by acetyl-CoA carboxylase, biotin carboxylase subunit: accC (K1X11_016945); acetyl-CoA carboxylase carboxyl transferase subunit alpha: K1X11_022010; acetyl-CoA carboxylase carboxyl transferase subunit beta: accD (K1X11_004315); acetyl-CoA carboxylase biotin carboxyl carrier protein: accB (K1X11_016950).
Acetyl-CoA => alpha-Isopropylmalate. alpha-Isopropylmalate + CoA <=> Acetyl-CoA + 3-Methyl-2-oxobutanoic acid + H2O (R01213, EC 2.3.3.13). Catalysed by 2-isopropylmalate synthase: cimA (K1X11_004695), leuA (K1X11_007555).
Phosphoenolpyruvate => Pyruvate. Nucleoside triphosphate + Pyruvate <=> NDP + Phosphoenolpyruvate (R02320, EC 2.7.1.40). Catalysed by pyruvate kinase: pyk.
Oxaloacetate <=> Phosphoenolpyruvate. GTP + Oxaloacetate <=> GDP + Phosphoenolpyruvate + CO2 (R00431, EC 4.1.1.32). Catalysed by phosphoenolpyruvate carboxykinase (GTP): K1X11_010295.
Oxaloacetate <=> Phosphoenolpyruvate. ITP + Oxaloacetate <=> IDP + Phosphoenolpyruvate + CO2 (R00726, EC 4.1.1.32). Catalysed by phosphoenolpyruvate carboxykinase (GTP): K1X11_010295.
Oxaloacetate => Pyruvate. Oxaloacetate + 2 Sodium cation <=> Pyruvate + CO2 + 2 Sodium cation (R12212, EC 7.2.4.2). Catalysed by carboxybiotin decarboxylase: K1X11_001550, K1X11_011705.
(S)-Malate <=> Fumarate. (S)-Malate <=> Fumarate + H2O (R01082, EC 4.2.1.2). Catalysed by fumarate hydratase, class I: K1X11_018505; fumarate hydratase, class II: fumC (K1X11_018510).
(S)-Lactate <=> Pyruvate. (S)-Lactate + NAD+ <=> Pyruvate + NADH + H+ (R00703, EC 1.1.1.27). Catalysed by L-lactate dehydrogenase: K1X11_015540, K1X11_022745.
Ethanol <=> Acetaldehyde. Ethanol + NADP+ <=> Acetaldehyde + NADPH + H+ (R00746, EC 1.1.1.2). Catalysed by alcohol dehydrogenase (NADP+): K1X11_014370, K1X11_014385.
Acetaldehyde <=> Acetyl-CoA. Acetaldehyde + CoA + NAD+ <=> Acetyl-CoA + NADH + H+ (R00228, EC 1.2.1.10). Catalysed by acetaldehyde dehydrogenase: K1X11_007830.
Acetaldehyde <=> Acetate. Acetaldehyde + NAD+ + H2O <=> Acetate + NADH + H+ (R00710, EC 1.2.1.3). Catalysed by aldehyde dehydrogenase (NAD+): K1X11_012650.
Ethanol <=> Acetaldehyde. Ethanol + NAD+ <=> Acetaldehyde + NADH + H+ (R00754, EC 1.1.1.1). Catalysed by S-(hydroxymethyl)glutathione dehydrogenase / alcohol dehydrogenase: K1X11_007845.
(R)-S-Lactoylglutathione => (R)-Lactate. (R)-S-Lactoylglutathione + H2O <=> Glutathione + (R)-Lactate (R01736, EC 3.1.2.6). Catalysed by hydroxyacylglutathione hydrolase: K1X11_001050, K1X11_002040, K1X11_022700.
Methylglyoxal <=> (S)-Lactaldehyde. (S)-Lactaldehyde + NADP+ <=> Methylglyoxal + NADPH + H+ (R02260, EC 1.1.1.283). Catalysed by methylglyoxal/glyoxal reductase: K1X11_001745.
(R)-S-Lactoylglutathione <=> Methylglyoxal. (R)-S-Lactoylglutathione <=> Glutathione + Methylglyoxal (R02530, EC 4.4.1.5). Catalysed by lactoylglutathione lyase: K1X11_017390.

Compounds on the reference map, across all species
Pyruvate; Acetyl-CoA; Acetate; Oxaloacetate; Succinate; Formate; Thiamin diphosphate; Phosphoenolpyruvate; Malonyl-CoA; Acetaldehyde; Fumarate; (S)-Malate; (S)-Lactate; Acetyl phosphate; (R)-Lactate; Acetoacetyl-CoA; (S)-Lactaldehyde; Ethanol; Methylglyoxal; (R)-Lactaldehyde; (R)-2-Hydroxybutane-1,2,4-tricarboxylate; (R)-2-Ethylmalate; alpha-Isopropylmalate; Acetylenedicarboxylate; (R)-S-Lactoylglutathione; 2-Hydroxyethylenedicarboxylate; 2-(alpha-Hydroxyethyl)thiamine diphosphate; Acetyl adenylate; 2-Propylmalate; Enzyme N6-(lipoyl)lysine; Enzyme N6-(dihydrolipoyl)lysine; [Dihydrolipoyllysine-residue acetyltransferase] S-acetyldihydrolipoyllysine

Modules complete in this genome
Phosphate acetyltransferase-acetate kinase pathway, acetyl-CoA => acetate (M00579)
CAM (Crassulacean acid metabolism), dark (M00168)
Pyruvate oxidation, pyruvate => acetyl-CoA (M00307)

Related pathways
Glycolysis / Gluconeogenesis; Citrate cycle (TCA cycle); Fatty acid biosynthesis; Alanine, aspartate and glutamate metabolism; Glycine, serine and threonine metabolism; Valine, leucine and isoleucine biosynthesis; Lysine biosynthesis; Glyoxylate and dicarboxylate metabolism; Propanoate metabolism; Butanoate metabolism; Nicotinate and nicotinamide metabolism
